Organism: Moesziomyces antarcticus. Proteins placed by automatic annotation (unreviewed entries).

Sub-pathway: (4-hydroxyphenyl)pyruvate from prephenate (NADP(+) route)
Step 1 of 1: prephenate dehydrogenase (NADP(+)) (EC 1.3.1.13). Genes: PAN0_027c6165 (A0A081CMN9)
  prephenate + NADP(+) = 3-(4-hydroxyphenyl)pyruvate + CO2 + NADPH [RHEA:21640]

Not placed at a step:
Other members. Genes: PSANT_04962 (A0A5C3FS56)

Pathway: L-tyrosine biosynthesis (amino-acid biosynthesis) in Moesziomyces antarcticus.
